Organism: Copranaerobaculum intestinale. Proteins placed by automatic annotation (unreviewed entries).

Sub-pathway: acetyl-CoA from acetate
Step 1 of 2: acetate kinase (EC 2.7.2.1). Genes: ackA (GSF08_06630, A0A6N8U5X5)
  acetate + ATP = acetyl phosphate + ADP [RHEA:11352]

Pathway: acetyl-CoA biosynthesis (metabolic intermediate biosynthesis) in Copranaerobaculum intestinale.
